Organism: Chlamydomonas eustigma. Proteins placed by automatic annotation (unreviewed entries).

Member: aldose 1-epimerase (EC 5.1.3.3). Genes: CEUSTIGMA_g8612.t1 (A0A250XE42), CEUSTIGMA_g13750.t1 (A0A250XTE7)
  alpha-D-glucose = beta-D-glucose [RHEA:10264]
Member: hexokinase (EC 2.7.1.1). Genes: CEUSTIGMA_g1606.t1 (A0A250WTK3)
  a D-hexose + ATP = a D-hexose 6-phosphate + ADP + H(+) [RHEA:22740]
  D-fructose + ATP = D-fructose 6-phosphate + ADP + H(+) [RHEA:16125]

Pathway: hexose metabolism (carbohydrate metabolism) in Chlamydomonas eustigma.
